# Arrdc3
Organism: Mus musculus (translated from human by orthology)
Evidence: text mining, prediction, high-throughput screens or automatic expansion of pathway diagrams; not curated as such by hand
Identifier: Q7TPQ9
Protein name: Arrestin domain-containing protein 3

Text-mined or predicted regulation:
E2f4 (Transcription factor E2F4) regulates transcription of Arrdc3 [HTRIdb, PAZAR, DoRothEA confidence D; PMID 17531812]
Hif1a (Hypoxia-inducible factor 1-alpha) regulates transcription of Arrdc3 [ARACNe-GTEx, PAZAR, DoRothEA confidence D; PMID 21447827]
Transcription factors without a cited paper, each regulates transcription of Arrdc3: Arid2, Atf2, Bach2, Cebpd, Foxk1, Hmgn3, Irf1, Mnt, Mxi1, Nfya, Nfyb, Rfx5, Smad5, Sox9, Sp4, Zhx1, Znf639 [ReMap, DoRothEA confidence D]; Cebpa, Esr1, Ets1, Fos, Foxa1, Foxp1, Gata3, Hnf4a, Sox2, Stat1, Tal1, Tfap2c, Vdr [PAZAR, DoRothEA confidence D]; Ctcf [ENCODE-proximal, PAZAR, DoRothEA confidence D]; E2f1 [PAZAR, ReMap, DoRothEA confidence B]; Mafk, Rad21 [ENCODE-proximal]; Nrf1 [ENCODE-proximal, HOCOMOCO, ReMap, DoRothEA confidence C]; Tbp [ENCODE-proximal, ReMap, DoRothEA confidence D]